# Exopolysaccharide biosynthesis - Dickeya lacustris
KEGG pathway dlc00543
Organism: Dickeya lacustris (Prokaryotes > Bacteria > Enterobacteria > Dickeya)
The steps and any description are KEGG's general ones. This genome's genes are matched to them by orthology.
Class: Metabolism > Glycan biosynthesis and metabolism

## Genes
  wecA (O1Q98_12820): UDP-N-acetylglucosamine--undecaprenyl-phosphate N-acetylglucosaminephosphotransferase [K02851; EC 2.7.8.33, 2.7.8.35]
  rffM (O1Q98_12860): lipopolysaccharide N-acetylmannosaminouronosyltransferase [K02852; EC 2.4.1.180]
  O1Q98_12850: TDP-N-acetylfucosamine:lipid II N-acetylfucosaminyltransferase [K12582; EC 2.4.1.325]
  cysE (O1Q98_10540): serine O-acetyltransferase [K00640; EC 2.3.1.30]
